Organism: Pseudomonas trivialis. Proteins placed by automatic annotation (unreviewed entries).

Sub-pathway: AMP from ADP
Step 1 of 1: adenylate kinase (EC 2.7.4.3). Genes: adk (AA957_07905, A0A0H5A556)
  AMP + ATP = 2 ADP [RHEA:12973]

Sub-pathway: AMP from adenine
Step 1 of 1: adenine phosphoribosyltransferase (EC 2.4.2.7). Genes: apt (AA957_21980, A0A0H5AW03)
  AMP + diphosphate = 5-phospho-alpha-D-ribose 1-diphosphate + adenine [RHEA:16609]

Pathway: AMP biosynthesis via salvage pathway (purine metabolism) in Pseudomonas trivialis.
